Organism: Psychrobacillus soli. Proteins placed by automatic annotation (unreviewed entries).

Sub-pathway: NH(3) and pyruvate from L-alanine
Step 1 of 1: alanine dehydrogenase (EC 1.4.1.1). Genes: ald (FG383_16820, A0A544STJ5), ald (FG383_03540, A0A544TKI0)
  L-alanine + NAD(+) + H2O = pyruvate + NH4(+) + NADH + H(+) [RHEA:18405]

Pathway: L-alanine degradation via dehydrogenase pathway (amino-acid degradation) in Psychrobacillus soli.
